A KEGG organism pathway
Organism: Candidatus Campylobacter infans (Prokaryotes > Bacteria > Campylobacterota > Campylobacter)
Projected from a reference pathway through KEGG orthologs, so not all of it need apply to this organism.

Reaction sequence 1:
1. Phosphatidylethanolamine => Phosphatidyl-N-methylethanolamine. S-Adenosyl-L-methionine + Phosphatidylethanolamine <=> S-Adenosyl-L-homocysteine + Phosphatidyl-N-methylethanolamine (R02056, EC 2.1.1.17). Catalysed by phosphatidylethanolamine/phosphatidyl-N-methylethanolamine N-methyltransferase: CINF_0156.
2. Phosphatidyl-N-methylethanolamine => Phosphatidyl-N-dimethylethanolamine. S-Adenosyl-L-methionine + Phosphatidyl-N-methylethanolamine <=> S-Adenosyl-L-homocysteine + Phosphatidyl-N-dimethylethanolamine (R03424, EC 2.1.1.71). Catalysed by phosphatidylethanolamine/phosphatidyl-N-methylethanolamine N-methyltransferase: CINF_0156.
3. Phosphatidyl-N-dimethylethanolamine => Phosphatidylcholine. S-Adenosyl-L-methionine + Phosphatidyl-N-dimethylethanolamine <=> S-Adenosyl-L-homocysteine + Phosphatidylcholine (R01320, EC 2.1.1.71). Catalysed by phosphatidylethanolamine/phosphatidyl-N-methylethanolamine N-methyltransferase: CINF_0156.

Reaction sequence 2:
1. Phosphatidate => CDP-diacylglycerol. CTP + Phosphatidate <=> Diphosphate + CDP-diacylglycerol (R01799, EC 2.7.7.41). Catalysed by phosphatidate cytidylyltransferase: cdsA (CINF_1098).
2. CDP-diacylglycerol => Phosphatidylserine. CDP-diacylglycerol + L-Serine <=> CMP + Phosphatidylserine (R01800, EC 2.7.8.8). Catalysed by CDP-diacylglycerol---serine O-phosphatidyltransferase: pssA (CINF_0997).
3. Phosphatidylserine => Phosphatidylethanolamine. Phosphatidylserine <=> Phosphatidylethanolamine + CO2 (R02055, EC 4.1.1.65). Catalysed by phosphatidylserine decarboxylase: psd (CINF_0374).

Further reactions:
  sn-Glycerol 3-phosphate <=> Glycerone phosphate. sn-Glycerol 3-phosphate + NAD+ <=> Glycerone phosphate + NADH + H+ (R00842, EC 1.1.1.94). Catalysed by glycerol-3-phosphate dehydrogenase (NAD(P)+): gpsA (CINF_0822).
  1-Acyl-sn-glycerol 3-phosphate => Phosphatidate. Phosphatidate + CoA <=> 1-Acyl-sn-glycerol 3-phosphate + Acyl-CoA (R02241, EC 2.3.1.51). Catalysed by 1-acyl-sn-glycerol-3-phosphate acyltransferase: plsC (CINF_1143).
  sn-Glycerol 3-phosphate <=> Glycerone phosphate. sn-Glycerol 3-phosphate + NADP+ <=> Glycerone phosphate + NADPH + H+ (R00844, EC 1.1.1.94). Catalysed by glycerol-3-phosphate dehydrogenase (NAD(P)+): gpsA.
  sn-Glycerol 3-phosphate => 1-Acyl-sn-glycerol 3-phosphate. Acyl phosphate + sn-Glycerol 3-phosphate <=> 1-Acyl-sn-glycerol 3-phosphate + Orthophosphate (R12241, EC 2.3.1.275). Catalysed by acyl phosphate:glycerol-3-phosphate acyltransferase: plsY (CINF_0099).
  CDP-diacylglycerol => Phosphatidylglycerophosphate. CDP-diacylglycerol + sn-Glycerol 3-phosphate <=> CMP + Phosphatidylglycerophosphate (R01801, EC 2.7.8.5). Catalysed by CDP-diacylglycerol---glycerol-3-phosphate 3-phosphatidyltransferase: pgsA (CINF_0721).
  Phosphatidylglycerophosphate => Phosphatidylglycerol. Phosphatidylglycerophosphate + H2O <=> Phosphatidylglycerol + Orthophosphate (R02029, EC 3.1.3.27). Catalysed by phosphatidylglycerophosphatase A: pgpA (CINF_1085).

The pathway described above: Glycerophospholipid metabolism - Candidatus Campylobacter infans
KEGG pathway cinf00564
Class: Metabolism > Lipid metabolism

Modules complete in this genome:
  Phosphatidylcholine (PC) biosynthesis, PE => PC (M00091)
  Phosphatidylethanolamine (PE) biosynthesis, PA => PS => PE (M00093)
